MapMan bin: RNA biosynthesis > transcriptional regulation > WRKY transcription factor activity > transcription factor (WRKY)
Species: Zostera marina
Database: MapMan bin assignment (PLAZA 5.0)
Identifier: 15.5.22.1
Parent bin: RNA biosynthesis > transcriptional regulation > WRKY transcription factor activity

Genes assigned to this bin (46):
Zosma01g05750, Zosma01g05840, Zosma01g09390, Zosma01g18750, Zosma01g19420, Zosma01g25420, Zosma01g35500, Zosma01g37270, Zosma02g04000, Zosma02g07340, Zosma02g17690, Zosma02g17880, Zosma02g23870, Zosma02g25430, Zosma03g06450, Zosma03g12880, Zosma03g19440, Zosma03g23240, Zosma03g24350, Zosma03g25170, Zosma03g25220, Zosma03g29140, Zosma04g06730, Zosma04g06970, Zosma04g07010,
Zosma05g03810, Zosma05g14220, Zosma05g17770, Zosma05g17780, Zosma05g24790, Zosma05g25020, Zosma05g25030, Zosma05g25040, Zosma05g25080, Zosma05g26860, Zosma05g32290, Zosma06g00640, Zosma06g00850, Zosma06g08110, Zosma06g11220, Zosma06g22370, Zosma06g22960, Zosma06g23910, Zosma06g26970, Zosma06g28110, Zosma213g00090
